Tetrahydrofolate interconversion in Thermaerobacter subterraneus DSM 13965

Class: One-carbon metabolism. Proteins placed by automatic annotation (unreviewed entries).

Member: glycine hydroxymethyltransferase (EC 2.1.2.1). Genes: glyA (ThesuDRAFT_01781, K6PMG2)
  (6R)-5,10-methylene-5,6,7,8-tetrahydrofolate + glycine + H2O = (6S)-5,6,7,8-tetrahydrofolate + L-serine [RHEA:15481]
Member: methylenetetrahydrofolate reductase (NADH) (EC 1.5.1.54); methylenetetrahydrofolate reductase [NAD(P)H] (EC 1.5.1.20). Genes: ThesuDRAFT_01239 (K6PRE5)
  (6S)-5-methyl-5,6,7,8-tetrahydrofolate + NAD(+) = (6R)-5,10-methylene-5,6,7,8-tetrahydrofolate + NADH + H(+) [RHEA:19821]
Member: methylenetetrahydrofolate dehydrogenase (NADP(+)) (EC 1.5.1.5); methenyltetrahydrofolate cyclohydrolase (EC 3.5.4.9). Genes: folD (ThesuDRAFT_00074, K6NY80)
  (6R)-5,10-methylene-5,6,7,8-tetrahydrofolate + NADP(+) = (6R)-5,10-methenyltetrahydrofolate + NADPH [RHEA:22812]
  (6R)-5,10-methenyltetrahydrofolate + H2O = (6R)-10-formyltetrahydrofolate + H(+) [RHEA:23700]
